One subsystem of EMBL GEMs Jeotgalibacillus malaysiensis D5, a genome-scale metabolic model of Jeotgalibacillus malaysiensis D5: 22 reactions and 13 genes.
The model file names no subsystems; reactions are grouped by the subsystem or pathway that their identifiers have in BiGG, VMH, KEGG or MetaCyc, so a group may be only a fragment of its pathway.

reaction | equation | compartment | EC | gene rule | PMID
1 2 dihydroxy 3 keto 5 methylthiopentene dioxygenase  2 keto 4 methylthiobutyrate | O2 + 1 2 dihydroxy 3 keto 5 methylthiopentene -> Formate + 2-keto-4-methylthiobutyrate | cytosol | - | WP_039812175.1 | -
Homoserine O trans acetylase | Acetyl-CoA + L-Homoserine <-> CoA + O Acetyl L homoserine | cytosol | 2.3.1.31 | WP_039807207.1 or WP_052268564.1 | -
O acetylhomoserine  thiol  lyase | Hydrogen sulfide + O Acetyl L homoserine -> Acetate + H+ + L-Homocysteine | cytosol | 2.5.1.49 | WP_039807207.1 | -
Adenosylhomocysteinase | S-Adenosyl-L-homocysteine + H2O <-> Adenosine + L-Homocysteine | cytosol | 3.3.1.1 | - | -
Cystathionine beta synthase | L-Homocysteine + L-Serine -> L-Cystathionine + H2O | cytosol | 4.2.1.22 | WP_039811686.1 | -
Cystathionine g lyase | L-Cystathionine + H2O -> 2-Oxobutanoate + L-Cysteine + Ammonium | cytosol | 4.4.1.1 | WP_039810414.1 | -
O-succinylhomoserine lyase (L-cysteine) | L-Cysteine + O-Succinyl-L-homoserine -> L-Cystathionine + H+ + Succinate | cytosol | 2.5.1.48 | WP_039807207.1 | -
Cystathionine b-lyase | L-Cystathionine + H2O -> L-Homocysteine + Ammonium + Pyruvate | cytosol | 4.4.1.8 | WP_039810647.1 | -
Methionine synthase | 5-Methyltetrahydrofolate + L-Homocysteine -> H+ + L-Methionine + 5,6,7,8-Tetrahydrofolate | cytosol | 2.1.1.13 | WP_039807593.1 or WP_052268596.1 or WP_052268836.1 | -
Methionine adenosyltransferase | ATP + H2O + L-Methionine -> S-Adenosyl-L-methionine + Phosphate + Diphosphate | cytosol | 2.5.1.6 | WP_039810562.1 | -
Cytosine 5 methyltransferase | S-Adenosyl-L-methionine + Cytosine <-> S-Adenosyl-L-homocysteine + H+ + 5-Methylcytosine | cytosol | 2.1.1.37 | - | -
S-adenosylhomocysteine nucleosidase | S-Adenosyl-L-homocysteine + H2O -> Adenine + S-Ribosyl-L-homocysteine | cytosol | 3.2.2.9 | WP_039809980.1 | -
S-ribosylhomocysteine cleavage enzyme | S-Ribosyl-L-homocysteine -> 4,5-dihydroxy-2,3-pentanedione + L-Homocysteine | cytosol | 4.4.1.21 | WP_039811689.1 | -
4,5-dihydroxy-2,3-pentanedione cyclization (spontaneous) | 4,5-dihydroxy-2,3-pentanedione -> H2O + 4-hydroxy-5-methyl-3(2H)-furanone | cytosol | - | none (spontaneous) | -
METS | 5-Methyltetrahydrofolate + L-Homocysteine -> L-Methionine + 5,6,7,8-Tetrahydrofolate | cytosol | 2.1.1.13 | WP_052268836.1 | -
Methionine g lyase | H2O + L-Methionine -> 2-Oxobutanoate + Ammonium + Methanethiol | cytosol | 4.4.1.11 | WP_039810414.1 | -
Methionine oxidation (spontaneous) | Hydrogen peroxide + L-Methionine -> H2O + L-Methionine Sulfoxide | cytosol | - | none (spontaneous) | -
L-methionine-S-oxide reductase | L-Methionine Sulfoxide + Reduced thioredoxin -> H2O + L-Methionine + Oxidized thioredoxin | cytosol | 1.8.4.14 | WP_039811900.1 | -
Methionine oxidation 2 (spontaneous) | Hydrogen peroxide + L-Methionine -> H2O + L-methionine-R-sulfoxide | cytosol | - | none (spontaneous) | -
L-methionine-R-sulfoxide reductase | L-methionine-R-sulfoxide + Reduced thioredoxin -> H2O + L-Methionine + Oxidized thioredoxin | cytosol | 1.8.4.14 | WP_039811900.1 | -
Homoserine O-succinyltransferase | L-Homoserine + Succinyl-CoA -> CoA + O-Succinyl-L-homoserine | cytosol | 2.3.1.46 | - | -
O-succinylhomoserine lyase (H2S) | Hydrogen sulfide + O-Succinyl-L-homoserine -> H+ + L-Homocysteine + Succinate | cytosol | 2.5.1.48 | WP_039807207.1 | -

Subsystem: Methionine Metabolism